D-ribose degradation in Corynebacterium efficiens YS-314

Class: Carbohydrate metabolism. Proteins placed by automatic annotation (unreviewed entries).

Sub-pathway: D-ribose 5-phosphate from beta-D-ribopyranose
Step 2 of 2: ribokinase (EC 2.7.1.15). Genes: rbsK (Q8FTS7)
  D-ribose + ATP = D-ribose 5-phosphate + ADP + H(+) [RHEA:13697]
